One subsystem of 2016519.3 (emmamglass/ProbioticsAndWomensHealth), a genome-scale metabolic model of Francisella opportunistica: 12 reactions and 14 genes.
The model file names no subsystems; reactions are grouped by the subsystem or pathway that their identifiers have in BiGG, VMH, KEGG or MetaCyc, so a group may be only a fragment of its pathway.
Gene identifiers with a prefix, such as frm:BBG19_1600, appear to be sequence matches in KEGG and can belong to other species.

reaction | equation | compartment | EC | gene rule | PMID
Complex_II | Succinate + Q <=> Fumarate + QH2 | cytosol | 1.3.5.1 | frm:BBG19_1600 or foo:CGC45_08110 or frm:BBG19_1598 or frm:BBG19_1597 | -
Fumarate Hydratase | L-Malate <=> H2O + Fumarate | cytosol | 4.2.1.2 | frm:BBG19_0204 or frm:BBG19_1440 | -
Succinate Thiokinase | ATP + CoA + Succinate <=> ADP + Phosphate + Succinyl-CoA | cytosol | 6.2.1.5 | frm:BBG19_1209 or frm:BBG19_1208 | -
2-oxoacid dehydrogenase family protein | Dihydrolipoamide-E + Succinyl-CoA <=> S-Succinyldihydrolipoamide-E + CoA | cytosol | 2.3.1.61 | frm:BBG19_1595 | -
2-oxoglutarate dehydrogenase E1 component, putative / oxoglutarate decarboxylase, putative / alpha-ketoglutaric dehydrogenase, putative | 3-Carboxy-1-hydroxypropyl-ThPP + Enzyme N6-(lipoyl)lysine <=> TPP + S-Succinyldihydrolipoamide-E | cytosol | 1.2.4.2 | frm:BBG19_1596 | -
2-Oxoglutarate Dehydrogenase E1 Component, Putative / Oxoglutarate Decarboxylase, Putative / Alpha-Ketoglutaric Dehydrogenase, Putative | 2-Oxoglutarate + TPP + H+ => 3-Carboxy-1-hydroxypropyl-ThPP + CO2 | cytosol | 1.2.4.2 | frm:BBG19_1596 | -
Malate Dehydrogenase (Nad) | NAD + L-Malate <=> NADH + Oxaloacetate + H+ | cytosol | 1.1.1.299, 1.1.1.37 | frm:BBG19_0732 | -
Citrate Synthase | H2O + Acetyl-CoA + Oxaloacetate => CoA + H+ + Citrate | cytosol | 2.3.3.1, 2.3.3.16, 2.3.3.3 | frm:BBG19_1601 | -
Aconitate Hydratase | Citrate <=> H2O + cis-Aconitate | cytosol | 4.2.1.3, 4.2.1.4 | frm:BBG19_1585 | -
Aconitate Hydratase, Cytoplasmic, Putative / Citrate Hydro-Lyase/Aconitase, Putative | cis-Aconitate + H2O <=> Isocitrate | cytosol | 4.2.1.3 | frm:BBG19_1585 | -
Isocitrate:Nadp+ Oxidoreductase | NADP + Isocitrate <=> NADPH + H+ + Oxalosuccinate | cytosol | 1.1.1.42 | frm:BBG19_0345 | -
IDH (ambiguous) | Oxalosuccinate + H+ => CO2 + 2-Oxoglutarate | cytosol | 1.1.1.42, 4.1.1.- | frm:BBG19_0345 | -

Subsystem: Citrate cycle (TCA cycle)